Organism: Rattus norvegicus (translated from human by orthology)

Regulation collected from pathway and interaction resources:
1. Btk acts on [this gene product] [Kinexus; PMID 10051622, 12573241]
2. Lyn (Tyrosine-protein kinase Lyn) acts on [this gene product] [Kinexus; PMID 10051622, 12573241]
3. A6HDR3 acts on [this gene product] [Kinexus; PMID 12573241]
4. A6J6S3 acts on [this gene product] [Kinexus; PMID 10051622]
5. Abl1 acts on [this gene product] [Kinexus; PMID 12573241]
6. Prkcb (Protein kinase C beta type) acts on [this gene product] [Kinexus; PMID 11598012]
7. Src (Proto-oncogene tyrosine-protein kinase Src) acts on [this gene product] [Kinexus; PMID 10051622]
8. Tec acts on [this gene product] [Kinexus; PMID 12573241]
9. A0A0G2JSI8 regulates transcription of [this gene product] [HTRIdb; PMID 20610535]
10. Foxp3 regulates transcription of [this gene product] [HTRIdb; PMID 20554955]

Target: Emb
Identifier: O88775
Protein name: Embigin